# Vesicle trafficking > post-Golgi trafficking > target membrane fusion > membrane fusion complexes > Qb-type SNARE components > Sec20-group component

Organism: Malus domestica
Source: MapMan bin assignment (PLAZA 5.0)

Genes assigned to this bin (1):
- MD06G1229400

Identifier: 22.3.5.1.2.5
Parent bin: Vesicle trafficking > post-Golgi trafficking > target membrane fusion > membrane fusion complexes > Qb-type SNARE components
